A KEGG organism pathway
Organism: Trametes versicolor (Eukaryotes > Fungi > Basidiomycetes > Agaricomycetes)
Projected from a reference pathway through KEGG orthologs, so not all of it need apply to this organism.
Only part of this genome's gene assignments is listed here.

Reactions
- Urea => CO2. Urea + H2O <=> CO2 + 2 Ammonia (R00131, EC 3.5.1.5). Catalysed by urease: TRAVEDRAFT_29473.
- Urea => Urea-1-carboxylate. ATP + Urea + HCO3- <=> ADP + Orthophosphate + Urea-1-carboxylate (R00774, EC 6.3.4.6). Catalysed by urea/guanidine carboxylase: TRAVEDRAFT_61238.
- Urea => HCO3-. Urea + 2 H2O <=> HCO3- + 2 Ammonia (R13420, EC 3.5.1.5). Catalysed by urease: TRAVEDRAFT_29473.
- ATP + Guanidine + HCO3- <=> ADP + Orthophosphate + Carboxyguanidine (R13626, EC 6.3.4.26). Catalysed by urea/guanidine carboxylase: TRAVEDRAFT_61238.

The pathway described above: Atrazine degradation - Trametes versicolor
KEGG pathway tvs00791
Class: Metabolism > Xenobiotics biodegradation and metabolism
